Riboflavin biosynthesis in Deinococcus deserti VCD115

Class: Cofactor biosynthesis. Proteins placed by automatic annotation (unreviewed entries).

Sub-pathway: 2-hydroxy-3-oxobutyl phosphate from D-ribulose 5-phosphate
Step 1 of 1: 3,4-dihydroxy-2-butanone-4-phosphate synthase (EC 4.1.99.12); GTP cyclohydrolase II (EC 3.5.4.25). Genes: ribAB (Deide_02250, C1CYL2)
  D-ribulose 5-phosphate = (2S)-2-hydroxy-3-oxobutyl phosphate + formate + H(+) [RHEA:18457]
  GTP + 4 H2O = 2,5-diamino-6-hydroxy-4-(5-phosphoribosylamino)-pyrimidine + formate + 2 phosphate + 3 H(+) [RHEA:23704]

Sub-pathway: 5-amino-6-(D-ribitylamino)uracil from GTP
Step 2 of 4: diaminohydroxyphosphoribosylaminopyrimidine deaminase (EC 3.5.4.26); 5-amino-6-(5-phosphoribosylamino)uracil reductase (EC 1.1.1.193). Genes: ribD (Deide_02270, C1CYZ7)
  2,5-diamino-6-hydroxy-4-(5-phosphoribosylamino)-pyrimidine + H2O + H(+) = 5-amino-6-(5-phospho-D-ribosylamino)uracil + NH4(+) [RHEA:21868]
  5-amino-6-(5-phospho-D-ribitylamino)uracil + NADP(+) = 5-amino-6-(5-phospho-D-ribosylamino)uracil + NADPH + H(+) [RHEA:17845]
